MapMan bin: Solute transport > carrier-mediated transport > MOP superfamily > lipid-linked oligosaccharide transporter (RFT)
Species: Glycine max
Database: MapMan bin assignment (MapMan store resource 533)
Identifier: 24.2.4.2
Parent bin: Solute transport > carrier-mediated transport > MOP superfamily

Genes assigned to this bin (2):
- LOC100811128 (protein RFT1 homolog)
- LOC100817452 (protein RFT1 homolog)
